Organism: Duganella fentianensis. Proteins placed by automatic annotation (unreviewed entries).

Sub-pathway: 7,8-diaminononanoate from 8-amino-7-oxononanoate (SAM route)
Step 1 of 1: adenosylmethionine--8-amino-7-oxononanoate transaminase (EC 2.6.1.62). Genes: bioA (GTP23_14285, A0A845I281)
  (8S)-8-amino-7-oxononanoate + S-adenosyl-L-methionine = S-adenosyl-4-methylsulfanyl-2-oxobutanoate + (7R,8S)-7,8-diammoniononanoate [RHEA:16861]

Sub-pathway: biotin from 7,8-diaminononanoate
Step 1 of 2: dethiobiotin synthase (EC 6.3.3.3). Genes: bioD (GTP23_14295, A0A845HZ00)
  (7R,8S)-7,8-diammoniononanoate + CO2 + ATP = (4R,5S)-dethiobiotin + ADP + phosphate + 3 H(+) [RHEA:15805]
Step 2 of 2: biotin synthase (EC 2.8.1.6). Genes: bioB (GTP23_14300, A0A845HYE0)
  (4R,5S)-dethiobiotin + (sulfur carrier)-SH + 2 reduced [2Fe-2S]-[ferredoxin] + 2 S-adenosyl-L-methionine = (sulfur carrier)-H + biotin + 2 5'-deoxyadenosine + 2 L-methionine + 2 oxidized [2Fe-2S]-[ferredoxin] [RHEA:22060]

Not placed at a step:
Member: malonyl-[acyl-carrier protein] O-methyltransferase (EC 2.1.1.197). Genes: bioC (GTP23_17855, A0A845I0B0)
  malonyl-[ACP] + S-adenosyl-L-methionine = malonyl-[ACP] methyl ester + S-adenosyl-L-homocysteine [RHEA:17105]
Member: 8-amino-7-oxononanoate synthase (EC 2.3.1.47). Genes: bioF (GTP23_14290, A0A845I580)
  6-carboxyhexanoyl-[ACP] + L-alanine + H(+) = (8S)-8-amino-7-oxononanoate + holo-[ACP] + CO2 [RHEA:42288]

Pathway: biotin biosynthesis (cofactor biosynthesis) in Duganella fentianensis.
